Organism: Mariniplasma anaerobium Mahy22, genome GCF_016865445.1 (Mycoplasmota); 5 of 27 orthologous groups of one pathway present.

- GspE, Type II secretion system/type IV pilus assembly ATPase GspE/PulE/PilB (COG2804): MPAN_RS02430 (WP_176238426.1, 551 aa)
- GspF, Type II secretion system/type IV pilus membrane platform protein GspF/PulF/PilC (COG1459): MPAN_RS02435 (WP_176238427.1, 406 aa)
- GspL, Type II secretion system/type IV pilus alignment protein GspL/PulL/PilM (COG4972): MPAN_RS02450 (WP_176238430.1, 484 aa)
- GspO, Type II secretion system/type IV prepilin peptidase GspO/PulO/PilD (COG1989): MPAN_RS02445 (WP_176238429.1, 250 aa)
- GspO, Type II secretion system/type IV prepilin peptidase GspO/PulO/PilD (COG2165): MPAN_RS00735 (WP_176239125.1, 327 aa), MPAN_RS02440 (WP_176238428.1, 136 aa), MPAN_RS03260 (WP_176238585.1, 241 aa), MPAN_RS06545 (WP_176238976.1, 315 aa)
Not found in this genome: EpsS (COG6003), FimT (COG4970), GspC (COG3031), GspD (COG1450), GspM (COG3166), GspN (COG6001), GspS (COG6002), ComE (COG4796), PulJ (COG4795), PilO (COG3167), FimV (COG3170), PilA (COG4969), PilE (COG4968), PilF (COG3063), PilJ (COG6004), PilT (COG2805), PilV (COG4967), PilW (COG4966), PilX (COG4726), PilY1 (COG3419), PilX2 (COG6006), PilY2 (COG6005)

Pathway or system: Type II secretion/Type IV pili.
